Complex: Predicted complex CTBP1-CTBP2-ZBTB42-ZEB2 and others
Organism: Homo sapiens
Complex Portal accession: CPX-23165

Components:
- ZBTB42 (Zinc finger and BTB domain-containing protein 42, UniProt B2RXF5)
- ZNF536 (Zinc finger protein 536, UniProt O15090)
- ZEB2 (Zinc finger E-box-binding homeobox 2, UniProt O60315)
- ZNF217 (Zinc finger protein 217, UniProt O75362)
- CTBP2 (C-terminal-binding protein 2, UniProt P56545)
- CTBP1 (C-terminal-binding protein 1, UniProt Q13363)
- ZNF516 (Zinc finger protein 516, UniProt Q92618)

hu.MAP: huMAP3_06380.1
Evidence: machine learning method evidence used in automatic assertion (ECO:0008004)